NAD(+) biosynthesis in Mycobacterium parascrofulaceum ATCC BAA-614

Class: Cofactor biosynthesis. Proteins placed by automatic annotation (unreviewed entries).

Sub-pathway: iminoaspartate from L-aspartate (oxidase route)
Step 1 of 1: L-aspartate oxidase (EC 1.4.3.16). Genes: nadB (HMPREF0591_0474, D5P2T0)
  L-aspartate + O2 = iminosuccinate + H2O2 [RHEA:25876]

Sub-pathway: nicotinate D-ribonucleotide from nicotinate
Step 1 of 1: nicotinate phosphoribosyltransferase (EC 6.3.4.21). Genes: pncB (HMPREF0591_5304, D5PGL0)
  5-phospho-alpha-D-ribose 1-diphosphate + nicotinate + ATP + H2O = nicotinate beta-D-ribonucleotide + ADP + phosphate + diphosphate [RHEA:36163]

Sub-pathway: quinolinate from iminoaspartate
Step 1 of 1: quinolinate synthase (EC 2.5.1.72). Genes: nadA (HMPREF0591_0473, D5P2S9)
  iminosuccinate + dihydroxyacetone phosphate = quinolinate + phosphate + 2 H2O + H(+) [RHEA:25888]

Sub-pathway: nicotinate D-ribonucleotide from quinolinate
Step 1 of 1: nicotinate-nucleotide diphosphorylase (carboxylating) (EC 2.4.2.19). Genes: nadC (HMPREF0591_0476, D5P2T2)
  nicotinate beta-D-ribonucleotide + CO2 + diphosphate = quinolinate + 5-phospho-alpha-D-ribose 1-diphosphate + 2 H(+) [RHEA:12733]

Sub-pathway: deamido-NAD(+) from nicotinate D-ribonucleotide
Step 1 of 1: nicotinate-nucleotide adenylyltransferase (EC 2.7.7.18). Genes: nadD (HMPREF0591_5537, D5PH93)
  nicotinate beta-D-ribonucleotide + ATP + H(+) = deamido-NAD(+) + diphosphate [RHEA:22860]

Sub-pathway: NAD(+) from deamido-NAD(+) (L-Gln route)
Step 1 of 1: NAD(+) synthase (glutamine-hydrolyzing) (EC 6.3.5.1). Genes: nadE (HMPREF0591_5528, D5PH84)
  deamido-NAD(+) + L-glutamine + ATP + H2O = L-glutamate + AMP + diphosphate + NAD(+) + H(+) [RHEA:24384]
